# Glutathione metabolism - Francisella opportunistica
KEGG pathway foo00480
Organism: Francisella opportunistica (Prokaryotes > Bacteria > other Gammaproteobacteria > Francisella)
Genes are placed on KEGG's reference pathway by orthology. The organism may not use every step.
Class: Metabolism > Metabolism of other amino acids

Glutathione biosynthesis, glutamate => glutathione (module M00118, complete in this genome)
Step 1: L-Glutamate => gamma-L-Glutamyl-L-cysteine. ATP + L-Glutamate + L-Cysteine <=> ADP + Orthophosphate + gamma-L-Glutamyl-L-cysteine (R00894, EC 6.3.2.2). Catalysed by glutamate---cysteine ligase: gshA (CGC45_01260).
Step 2: gamma-L-Glutamyl-L-cysteine => Glutathione. ATP + gamma-L-Glutamyl-L-cysteine + Glycine <=> ADP + Orthophosphate + Glutathione (R00497, EC 6.3.2.3). Catalysed by glutathione synthase: CGC45_04205.

Further reactions
* 5-Oxoproline => L-Glutamate. ATP + 5-Oxoproline + 2 H2O <=> ADP + Orthophosphate + L-Glutamate (R00251, EC 3.5.2.9). Catalysed by 5-oxoprolinase (ATP-hydrolysing) subunit B: CGC45_00275.
* NADPH + Glutathione disulfide => NADP+ + Glutathione. 2 Glutathione + NADP+ <=> Glutathione disulfide + NADPH + H+ (R00115, EC 1.8.1.7). Catalysed by glutathione reductase (NADPH): CGC45_04350.
* Glutathione => Glutathione disulfide. Hydrogen peroxide + 2 Glutathione <=> Glutathione disulfide + 2 H2O (R00274, EC 1.11.1.9). Catalysed by glutathione peroxidase: CGC45_04745.
* Glutathione => Cys-Gly + L-Glutamate. Glutathione + H2O <=> Cys-Gly + L-Glutamate (R00494, EC 3.4.19.13). Catalysed by gamma-glutamyltranspeptidase / glutathione hydrolase: ggt (CGC45_03425).
* Cys-Gly => Glycine + L-Cysteine. Cys-Gly + H2O <=> L-Cysteine + Glycine (R00899, EC 3.4.11.1). Catalysed by leucyl aminopeptidase: CGC45_05880, CGC45_04570.
* Glutathione + L-Amino acid => (5-L-Glutamyl)-L-amino acid + Cys-Gly. Glutathione + L-Amino acid <=> Cys-Gly + (5-L-Glutamyl)-L-amino acid (R01262, EC 2.3.2.2). Catalysed by gamma-glutamyltranspeptidase / glutathione hydrolase: ggt.
* R-S-Glutathione => R-S-Cysteinylglycine + L-Glutamate. R-S-Glutathione + H2O <=> R-S-Cysteinylglycine + L-Glutamate (R03916, EC 2.3.2.2). Catalysed by gamma-glutamyltranspeptidase / glutathione hydrolase: ggt.
* R-S-Cysteinylglycine => S-Substituted L-cysteine + Glycine. R-S-Cysteinylglycine + H2O <=> S-Substituted L-cysteine + Glycine (R04951, EC 3.4.11.1). Catalysed by leucyl aminopeptidase: CGC45_05880, CGC45_04570.
* NADP+ => NADPH. Isocitrate + NADP+ <=> 2-Oxoglutarate + CO2 + NADPH + H+ (R00267, EC 1.1.1.42). Catalysed by isocitrate dehydrogenase: CGC45_01720.

Modules complete in this genome
* Glutathione biosynthesis, glutamate => glutathione (M00118)
